# Amino acid metabolism > degradation > branched-chain amino acid > leucine > hydroxymethylglutaryl-CoA lyase

Organism: Solanum lycopersicum
Source: MapMan bin assignment (PLAZA 5.0)

Genes assigned to this bin (2):
- LOC101259975 (uncharacterized LOC101259975)
- LOC101263871 (hydroxymethylglutaryl-CoA lyase, mitochondrial)

Identifier: 4.2.7.5.2
Parent bin: Amino acid metabolism > degradation > branched-chain amino acid > leucine
